Organism: Ceratophyllum demersum
Source: MapMan bin assignment (PLAZA 5.0)

Genes assigned to this bin (7):
CDE02G0487, CDE02G2489, CDE05G0507, CDE05G1530, CDE05G2433, CDE08G0212, CDE09G0562

MapMan bin: Solute transport > channels > MIP family > plasma membrane intrinsic protein (PIP)
Identifier: 24.3.1.2
Parent bin: Solute transport > channels > MIP family
